Heme A biosynthesis in Parageobacillus thermantarcticus

Class: Porphyrin-containing compound metabolism. Proteins placed by automatic annotation (unreviewed entries).

Sub-pathway: heme A from heme O
Step 1 of 1: heme a synthase (EC 1.17.99.9). Genes: ctaA (SAMN05192569_101278, A0A1I0T4C9)
  Fe(II)-heme o + 2 A + H2O = Fe(II)-heme a + 2 AH2 [RHEA:63388]
